# Chloroalkane and chloroalkene degradation - Cytobacillus kochii
KEGG pathway bko00625
Organism: Cytobacillus kochii (Prokaryotes > Bacteria > Bacilli > Cytobacillus)
The steps and any description are KEGG's general ones. This genome's genes are matched to them by orthology.
Class: Metabolism > Xenobiotics biodegradation and metabolism

[Reactions]
* Chloroacetaldehyde => Chloroacetic acid. Chloroacetaldehyde + NAD+ + H2O <=> Chloroacetic acid + NADH + H+ (R05286, EC 1.2.1.3). Catalysed by aldehyde dehydrogenase (NAD+): CKF48_05800, CKF48_07530, CKF48_11915, CKF48_20680, CKF48_21155, CKF48_21625.
* Chloroacetic acid => Glycolate. Chloroacetic acid + H2O <=> Glycolate + Hydrochloric acid (R05287, EC 3.8.1.2). Catalysed by 2-haloacid dehalogenase: CKF48_04775.
* trans-3-Chloro-2-propene-1-ol => trans-3-Chloroallyl aldehyde. trans-3-Chloro-2-propene-1-ol + NAD+ <=> trans-3-Chloroallyl aldehyde + NADH + H+ (R05233, EC 1.1.1.1). Catalysed by S-(hydroxymethyl)glutathione dehydrogenase / alcohol dehydrogenase: CKF48_06940; alcohol dehydrogenase, propanol-preferring: CKF48_05625, CKF48_21630.
* trans-3-Chloroallyl aldehyde => trans-3-Chloroacrylic acid. trans-3-Chloroallyl aldehyde + H2O <=> trans-3-Chloroacrylic acid + 2 H+ (R05237, EC 1.2.1.3). Catalysed by aldehyde dehydrogenase (NAD+): CKF48_05800, CKF48_07530, CKF48_11915, CKF48_20680, CKF48_21155, CKF48_21625.
* cis-3-Chloro-2-propene-1-ol => cis-3-Chloroallyl aldehyde. cis-3-Chloro-2-propene-1-ol + NAD+ <=> cis-3-Chloroallyl aldehyde + NADH + H+ (R05234, EC 1.1.1.1). Catalysed by S-(hydroxymethyl)glutathione dehydrogenase / alcohol dehydrogenase: CKF48_06940; alcohol dehydrogenase, propanol-preferring: CKF48_05625, CKF48_21630.
* cis-3-Chloroallyl aldehyde => cis-3-Chloroacrylic acid. cis-3-Chloroallyl aldehyde + H2O <=> cis-3-Chloroacrylic acid + 2 H+ (R05238, EC 1.2.1.3). Catalysed by aldehyde dehydrogenase (NAD+): CKF48_05800, CKF48_07530, CKF48_11915, CKF48_20680, CKF48_21155, CKF48_21625.
